Organism: Catenulispora acidiphila DSM 44928. Proteins placed by automatic annotation (unreviewed entries).

Sub-pathway: L-glutamate from L-proline
Step 1 of 2: proline dehydrogenase (EC 1.5.5.2). Genes: Caci_8354 (C7PWS0), Caci_0646 (C7PZ26)
  L-proline + a quinone = (S)-1-pyrroline-5-carboxylate + a quinol + H(+) [RHEA:23784]
Step 2 of 2: L-glutamate gamma-semialdehyde dehydrogenase (EC 1.2.1.88). Genes: Caci_0647 (C7PZ27), Caci_7579 (C7QBB2)
  L-glutamate 5-semialdehyde + NAD(+) + H2O = L-glutamate + NADH + 2 H(+) [RHEA:30235]

Pathway: L-proline degradation into L-glutamate (amino-acid degradation) in Catenulispora acidiphila DSM 44928.
